TRNA-queuosine biosynthesis in Hyphomonas polymorpha PS728

Class: tRNA modification. Proteins placed by automatic annotation (unreviewed entries).

Member: preQ1 synthase (EC 1.7.1.13). Genes: queF (HPO_06923, A0A062VKX5)
  7-aminomethyl-7-carbaguanine + 2 NADP(+) = 7-cyano-7-carbaguanine + 2 NADPH + 3 H(+) [RHEA:13409]
Member: tRNA-guanosine(34) preQ1 transglycosylase (EC 2.4.2.29). Genes: tgt (HPO_03134, A0A062VJP4)
  7-aminomethyl-7-carbaguanine + guanosine(34) in tRNA = 7-aminomethyl-7-carbaguanosine(34) in tRNA + guanine [RHEA:24104]
Member: S-adenosylmethionine:tRNA ribosyltransferase-isomerase (EC 2.4.99.17). Genes: queA (HPO_10522, A0A062VJT9)
  7-aminomethyl-7-carbaguanosine(34) in tRNA + S-adenosyl-L-methionine = epoxyqueuosine(34) in tRNA + adenine + L-methionine + 2 H(+) [RHEA:32155]
Member: epoxyqueuosine reductase (EC 1.17.99.6). Genes: queG (HPO_04160, A0A062VMW2)
  epoxyqueuosine(34) in tRNA + AH2 = queuosine(34) in tRNA + A + H2O [RHEA:32159]
